Organism: Fuscovulum blasticum 285, genome GCF_003071405.1 (Alphaproteobacteria); 9 of 9 orthologous groups of one pathway present.

- LpxA, Acyl-[acyl carrier protein]--UDP-N-acetylglucosamine O-acyltransferase (COG1043; EC 2.3.1.129): B6K69_RS03105 (WP_108642745.1, 268 aa)
  a (3R)-hydroxyacyl-[ACP] + UDP-N-acetyl-alpha-D-glucosamine = a UDP-3-O-[(3R)-3-hydroxyacyl]-N-acetyl-alpha-D-glucosamine + holo-[ACP]
- LpxC, UDP-3-O-acyl-N-acetylglucosamine deacetylase (COG0774; EC 3.5.1.108): B6K69_RS03965 (WP_107674311.1, 310 aa)
  a UDP-3-O-[(3R)-3-hydroxyacyl]-N-acetyl-alpha-D-glucosamine + H2O = a UDP-3-O-[(3R)-3-hydroxyacyl]-alpha-D-glucosamine + acetate
- LpxD, UDP-3-O-[3-hydroxymyristoyl] glucosamine N-acyltransferase (COG1044; EC 2.3.1.191): B6K69_RS01360 (WP_108642508.1, 363 aa), B6K69_RS17840 (WP_108645080.1, 233 aa)
  a UDP-3-O-[(3R)-3-hydroxyacyl]-alpha-D-glucosamine + a (3R)-hydroxyacyl-[ACP] = a UDP-2-N,3-O-bis[(3R)-3-hydroxyacyl]-alpha-D-glucosamine + holo-[ACP] + H(+)
- LpxB, Lipid A disaccharide synthetase (COG0763; EC 2.4.1.182): B6K69_RS03095 (WP_108642743.1, 381 aa)
  a lipid X + a UDP-2-N,3-O-bis[(3R)-3-hydroxyacyl]-alpha-D-glucosamine = a lipid A disaccharide + UDP + H(+)
- LpxK, Tetraacyldisaccharide-1-P 4'-kinase (Lipid A 4'-kinase) (COG1663; EC 2.7.1.130): B6K69_RS11935 (WP_108643938.1, 330 aa)
  a lipid A disaccharide + ATP = a lipid IVA + ADP + H(+)
- KdsA, 3-deoxy-D-manno-octulosonic acid (KDO) 8-phosphate synthase (COG2877; EC 2.5.1.55): B6K69_RS01425 (WP_108642516.1, 276 aa)
  D-arabinose 5-phosphate + phosphoenolpyruvate + H2O = 3-deoxy-alpha-D-manno-2-octulosonate-8-phosphate + phosphate
- KdsB, CMP-2-keto-3-deoxyoctulosonic acid synthetase (COG1212; EC 2.7.7.38): B6K69_RS11015 (WP_108643816.1, 262 aa)
  3-deoxy-alpha-D-manno-oct-2-ulosonate + CTP = CMP-3-deoxy-beta-D-manno-octulosonate + diphosphate
- KdtA, 3-deoxy-D-manno-octulosonic-acid transferase (COG1519; EC 2.4.99.12;EC 2.4.99.13): B6K69_RS05245 (WP_108643042.1, 426 aa), B6K69_RS05250 (WP_108643043.1, 407 aa), B6K69_RS11940 (WP_108643939.1, 396 aa)
  a lipid IVA + CMP-3-deoxy-beta-D-manno-octulosonate = an alpha-Kdo-(2->6)-lipid IVA + CMP + H(+); an alpha-Kdo-(2->6)-lipid IVA + CMP-3-deoxy-beta-D-manno-octulosonate = an alpha-Kdo-(2->4)-alpha-Kdo-(2->6)-lipid IVA + CMP + H(+)
- LpxP, Palmitoleoyl-ACP: Kdo2-lipid-IV acyltransferase (COG1560; EC 2.3.1.242): B6K69_RS00950 (WP_107673074.1, 297 aa)
  (9Z)-hexadecenoyl-[ACP] + alpha-Kdo-(2->4)-alpha-Kdo-(2->6)-lipid IVA (E. coli) = (9Z)-hexadecenoyl-(Kdo)2-lipid IVA (E. coli) + holo-[ACP]

Pathway or system: Lipid A biosynthesis.
